L-valine degradation in Plasmodiophora brassicae

Class: Amino-acid degradation. Proteins placed by automatic annotation (unreviewed entries).

Member: 3-hydroxyisobutyrate dehydrogenase (EC 1.1.1.31). Genes: PBRA_001344 (A0A0G4IW16)
  3-hydroxy-2-methylpropanoate + NAD(+) = 2-methyl-3-oxopropanoate + NADH + H(+) [RHEA:17681]
